EMBL GEMs Rhodococcus kunmingensis DSM 45001: Aromatic Compound degradation
Organism: Rhodococcus kunmingensis DSM 45001
9 reactions and 10 genes.
The model file names no subsystems; reactions are grouped by the subsystem or pathway that their identifiers have in BiGG, VMH, KEGG or MetaCyc, so a group may be only a fragment of its pathway.

1. Benzyl alcohol dehydrogenase (BZALDH), EC 1.1.1.90
   NAD+ + Benzyl alcohol ⇌ H+ + NADH + Benzaldehyde  (cytosol)
   Genes: WP_068279496.1 or WP_084435970.1

2. Benzaldehyde dehydrogenase (BZDH), EC 1.2.1.29
   H2O + NAD+ + Benzaldehyde → 2 H+ + NADH + Benzoate  (cytosol)
   Genes: WP_068274544.1

3. Succinyl:benzoate CoA transferase (SUCBZT1)
   4 H+ + Succinyl-CoA + Benzoate ⇌ Succinate + Benzoyl-CoA  (cytosol)
   Genes: WP_068274073.1

4. Benzylsuccinate CoA-transferase (BZSCT), EC 2.8.3.15
   Succinyl-CoA + Benzylsuccinate ⇌ Succinate + Benzylsuccinyl-CoA  (cytosol)
   Genes: WP_068274074.1 and WP_084435995.1

5. Succinyl:4-hydroxybenzoate CoA transferase (SUCBZT2)
   4-Hydroxybenzoate + Succinyl-CoA ⇌ Succinate + 4 hydroxybenoyl CoA  (cytosol)
   Genes: WP_068274073.1

6. Benzylsuccinyl-CoA dehydrogenase (BZSCD)
   FADH2 + E-Phenylitaconyl-CoA → FAD + Benzylsuccinyl-CoA  (cytosol)
   Genes: WP_068270904.1

7. Benzylsuccinate synthase (BZSS), EC 4.1.99.11
   Fumarate + Toluene ⇌ Benzylsuccinate  (cytosol)

8. Phenylitaconyl-CoA hydratase (PICH), EC 4.2.1.-
   H2O + E-Phenylitaconyl-CoA ⇌ (Hydroxymethylphenyl)succinyl-CoA  (cytosol)
   Genes: WP_068274071.1

9. 2-[hydroxy(phenyl)methyl]-succinyl-CoA dehydrogenase (HMPSCD)
   NAD+ + (Hydroxymethylphenyl)succinyl-CoA ⇌ H+ + NADH + O-Succinylbenzoyl-CoA  (cytosol)
   Genes: WP_068278513.1 and WP_084436834.1

Genes: WP_068279496.1, WP_084435970.1, WP_068274544.1, WP_068270904.1, WP_068274074.1, WP_084435995.1, WP_068278513.1, WP_084436834.1, WP_068274071.1, WP_068274073.1